Organism: Medicago truncatula. Proteins placed by automatic annotation (unreviewed entries).

Member: phosphoenolpyruvate carboxykinase (ATP) (EC 4.1.1.49). Genes: MTR_3g111120 (G7J435), MTR_5g030620 (G7KF50), MTR_8g067275 (A0A072U2Q3)
  oxaloacetate + ATP = phosphoenolpyruvate + ADP + CO2 [RHEA:18617]

Pathway: gluconeogenesis (carbohydrate biosynthesis) in Medicago truncatula.
